A KEGG organism pathway
Organism: Reinekea forsetii (Prokaryotes > Bacteria > other Gammaproteobacteria > Reinekea)
The steps and any description are KEGG's general ones. This genome's genes are matched to them by orthology.

Reaction sequence 1:
1) Carbamoyl phosphate + L-Ornithine => L-Citrulline. Carbamoyl phosphate + L-Ornithine <=> Orthophosphate + L-Citrulline (R01398, EC 2.1.3.3). Catalysed by ornithine carbamoyltransferase: REIFOR_01062.
2) L-Citrulline + L-Aspartate => N-(L-Arginino)succinate. ATP + L-Citrulline + L-Aspartate <=> AMP + Diphosphate + N-(L-Arginino)succinate (R01954, EC 6.3.4.5). Catalysed by argininosuccinate synthase: argG (REIFOR_00837).
3) N-(L-Arginino)succinate => L-Arginine + Fumarate. N-(L-Arginino)succinate <=> Fumarate + L-Arginine (R01086, EC 4.3.2.1). Catalysed by argininosuccinate lyase: argH (REIFOR_00514).

Reaction sequence 2 (genes listed for only part of it):
1) Ammonia => L-Glutamine. ATP + L-Glutamate + Ammonia <=> ADP + Orthophosphate + L-Glutamine (R00253, EC 6.3.1.2). Catalysed by glutamine synthetase: REIFOR_00885, REIFOR_00605, REIFOR_00607, glnN (REIFOR_02309).
2) L-Glutamine => Carbamoyl phosphate. 2 ATP + L-Glutamine + HCO3- + H2O <=> 2 ADP + Orthophosphate + L-Glutamate + Carbamoyl phosphate (R00575, EC 6.3.5.5). Catalysed by carbamoyl-phosphate synthase large subunit: REIFOR_03019; carbamoyl-phosphate synthase small subunit: REIFOR_03020.
3) Carbamoyl phosphate => L-Citrulline. Reaction R01398 (REIFOR_01062), as in step 1 of reaction sequence 1.
4) L-Citrulline => N-(L-Arginino)succinate. Reaction R01954 (argG), as in step 2 of reaction sequence 1.
5) N-(L-Arginino)succinate => L-Arginine. Reaction R01086 (argH), as in step 3 of reaction sequence 1.
6) L-Arginine => CO2 + Ammonia. Reaction R13308. No gene is listed for this step.

Reaction sequence 3 (genes listed for only part of it):
1) L-Glutamate => N-Acetyl-L-glutamate. Acetyl-CoA + L-Glutamate <=> CoA + N-Acetyl-L-glutamate (R00259, EC 2.3.1.1). Catalysed by glutamate N-acetyltransferase / amino-acid N-acetyltransferase: REIFOR_02662; amino-acid N-acetyltransferase: argA (REIFOR_02707).
2) N-Acetyl-L-glutamate => N-Acetyl-L-glutamate 5-phosphate. ATP + N-Acetyl-L-glutamate <=> ADP + N-Acetyl-L-glutamate 5-phosphate (R02649, EC 2.7.2.8). Catalysed by acetylglutamate kinase: REIFOR_03235.
3) N-Acetyl-L-glutamate 5-phosphate => N-Acetyl-L-glutamate 5-semialdehyde. N-Acetyl-L-glutamate 5-semialdehyde + Orthophosphate + NADP+ <=> N-Acetyl-L-glutamate 5-phosphate + NADPH + H+ (R03443, EC 1.2.1.38). Catalysed by N-acetyl-gamma-glutamyl-phosphate reductase: argC (REIFOR_02035), REIFOR_00058.
4) N-Acetyl-L-glutamate 5-semialdehyde => N-Acetylornithine. Reaction R02283. No gene is listed for this step.
5) N-Acetylornithine <=> L-Ornithine. N-Acetylornithine + L-Glutamate <=> L-Ornithine + N-Acetyl-L-glutamate (R02282, EC 2.3.1.35). Catalysed by glutamate N-acetyltransferase / amino-acid N-acetyltransferase: REIFOR_02662.

Further reactions:
* L-Glutamate <=> Ammonia. L-Glutamate + NAD+ + H2O <=> 2-Oxoglutarate + Ammonia + NADH + H+ (R00243, EC 1.4.1.2). Catalysed by glutamate dehydrogenase: REIFOR_01684.
* L-Glutamine => Ammonia. L-Glutamine + H2O <=> L-Glutamate + Ammonia (R00256, EC 6.3.5.5). Catalysed by carbamoyl-phosphate synthase large subunit: REIFOR_03019; carbamoyl-phosphate synthase small subunit: REIFOR_03020.
* Urea-1-carboxylate => CO2. Urea-1-carboxylate + H2O <=> 2 CO2 + 2 Ammonia (R00005, EC 3.5.1.54). Catalysed by allophanate hydrolase: REIFOR_00286.
* Urea => Ammonia + HCO3-. Urea + 2 H2O <=> HCO3- + 2 Ammonia (R13420, EC 3.5.1.5). Catalysed by urease subunit alpha: REIFOR_00713; urease subunit beta: REIFOR_00712; urease subunit gamma: REIFOR_00711.
* 2-Oxoglutarate => L-Glutamate. L-Alanine + 2-Oxoglutarate <=> Pyruvate + L-Glutamate (R00258, EC 2.6.1.2). Catalysed by alanine-synthesizing transaminase: alaT (REIFOR_01059).
* 2-Oxoglutarate => L-Glutamate. L-Aspartate + 2-Oxoglutarate <=> Oxaloacetate + L-Glutamate (R00355, EC 2.6.1.1). Catalysed by aspartate aminotransferase: REIFOR_02183, REIFOR_02585.

Name of this pathway: Arginine biosynthesis - Reinekea forsetii
KEGG pathway rfo00220
Class: Metabolism > Amino acid metabolism

Modules complete in this genome:
* Arginine biosynthesis, ornithine => arginine (M00844)
